Organism: Acinetobacter indicus CIP 110367. Proteins placed by automatic annotation (unreviewed entries).

Member: glycerol-3-phosphate dehydrogenase [NAD(P)(+)] (EC 1.1.1.94); glycerol-3-phosphate dehydrogenase (NAD(+)) (EC 1.1.1.8). Genes: gpsA (P253_00506, V2VPK7)
  sn-glycerol 3-phosphate + NAD(+) = dihydroxyacetone phosphate + NADH + H(+) [RHEA:11092]
  sn-glycerol 3-phosphate + NADP(+) = dihydroxyacetone phosphate + NADPH + H(+) [RHEA:11096]

Pathway: glycerophospholipid metabolism (membrane lipid metabolism) in Acinetobacter indicus CIP 110367.
